# Protein biosynthesis > translation elongation > eEF2 mRNA-translocation factor activity > regulatory eEF2 diphthamide-modification > diphthine amidation accessory protein (DPH7)

Organism: Lotus japonicus
Source: MapMan bin assignment (PLAZA 5.0)

Genes assigned to this bin (1):
- LjContig00081g0017630

Identifier: 17.5.2.2.7
Parent bin: Protein biosynthesis > translation elongation > eEF2 mRNA-translocation factor activity > regulatory eEF2 diphthamide-modification
